Organism: Selaginella moellendorffii
Source: MapMan bin assignment (PLAZA 5.0)

Genes assigned to this bin (1):
- SMO147G0033

MapMan bin: Lipid metabolism > glycerolipid biosynthesis > phosphatidylethanolamine > mitochondrial phosphatidylserine decarboxylation pathway > phosphatidylserine-transfer-dependent route > UPS2-Mdm35 phospholipid transfer complex > component UPS2
Identifier: 5.2.4.3.1.1.1
Parent bin: Lipid metabolism > glycerolipid biosynthesis > phosphatidylethanolamine > mitochondrial phosphatidylserine decarboxylation pathway > phosphatidylserine-transfer-dependent route > UPS2-Mdm35 phospholipid transfer complex
